Cytoskeleton organisation > nuclear dynamics > nuclear shape determination > regulatory factor (SUN3/4/5)
Triticum turgidum, MapMan bin assignment (PLAZA 5.0)

Identifier: 20.4.3.4
Parent bin: Cytoskeleton organisation > nuclear dynamics > nuclear shape determination

Genes assigned to this bin (4):
TRITD3Av1G138900, TRITD3Av1G230500, TRITD3Bv1G126030, TRITD3Bv1G215810
